# External stimuli response > light > UV-A/blue light > phototropin-mediated photoperception > regulator kinase (BLUS)

Organism: Populus trichocarpa
Source: MapMan bin assignment (PLAZA 5.0)

Genes assigned to this bin (3):
- LOC7467530 (serine/threonine-protein kinase BLUS1)
- LOC18098048 (serine/threonine-protein kinase BLUS1)
- LOC7468949 (serine/threonine-protein kinase BLUS1)

Identifier: 26.1.2.2.2
Parent bin: External stimuli response > light > UV-A/blue light > phototropin-mediated photoperception
